16S rRNA modification in Lentibacillus amyloliquefaciens LAM0015

Genome GCF_001307805.1 (Bacilli); 11 of 16 orthologous groups present.

- RsmA, 16S rRNA A1518 and A1519 N6-dimethyltransferase RsmA/KsgA/DIM1 (COG0030; EC 2.1.1.182): AOX59_RS13270 (WP_068446226.1, 292 aa)
  adenosine(1518)/adenosine(1519) in 16S rRNA + 4 S-adenosyl-L-methionine = N(6)-dimethyladenosine(1518)/N(6)-dimethyladenosine(1519) in 16S rRNA + 4 S-adenosyl-L-homocysteine + 4 H(+)
- RsmB, 16S rRNA C967 or C1407 C5-methylase, RsmB/RsmF family (COG0144; EC 2.1.1.176): AOX59_RS01675 (WP_068440923.1, 448 aa)
  cytidine(967) in 16S rRNA + S-adenosyl-L-methionine = 5-methylcytidine(967) in 16S rRNA + S-adenosyl-L-homocysteine + H(+)
- RsmC, 16S rRNA G1207 or 23S rRNA G1835 methylase RsmC/RlmG (COG2813; EC 2.1.1.172;EC 2.1.1.174): AOX59_RS12905 (WP_068446136.1, 199 aa)
  guanosine(1207) in 16S rRNA + S-adenosyl-L-methionine = N(2)-methylguanosine(1207) in 16S rRNA + S-adenosyl-L-homocysteine + H(+); guanosine(1835) in 23S rRNA + S-adenosyl-L-methionine = N(2)-methylguanosine(1835) in 23S rRNA + S-adenosyl-L-homocysteine + H(+)
- RsmD, 16S rRNA G966 N2-methylase RsmD (COG0742; EC 2.1.1.171): AOX59_RS01385 (WP_068440772.1, 188 aa)
  guanosine(966) in 16S rRNA + S-adenosyl-L-methionine = N(2)-methylguanosine(966) in 16S rRNA + S-adenosyl-L-homocysteine + H(+)
- RsmE, 16S rRNA U1498 N3-methylase RsmE (COG1385; EC 2.1.1.193): AOX59_RS05630 (WP_068443027.1, 251 aa)
  uridine(1498) in 16S rRNA + S-adenosyl-L-methionine = N(3)-methyluridine(1498) in 16S rRNA + S-adenosyl-L-homocysteine + H(+)
- RsmG, 16S rRNA G527 N7-methylase RsmG (COG0357; EC 2.1.1.170): AOX59_RS13780 (WP_068446411.1, 238 aa)
  guanosine(527) in 16S rRNA + S-adenosyl-L-methionine = N(7)-methylguanosine(527) in 16S rRNA + S-adenosyl-L-homocysteine
- RmsH, 16S rRNA C1402 N4-methylase RsmH (COG0275; EC 2.1.1.199): AOX59_RS01450 (WP_068440808.1, 326 aa), AOX59_RS07305 (WP_068443940.1, 189 aa)
  cytidine(1402) in 16S rRNA + S-adenosyl-L-methionine = N(4)-methylcytidine(1402) in 16S rRNA + S-adenosyl-L-homocysteine + H(+)
- RsmI, 16S rRNA C1402 (ribose-2'-O) methylase RsmI (COG0313; EC 2.1.1.198): AOX59_RS13300 (WP_068446239.1, 293 aa)
  cytidine(1402) in 16S rRNA + S-adenosyl-L-methionine = 2'-O-methylcytidine(1402) in 16S rRNA + S-adenosyl-L-homocysteine + H(+)
- RimM, 16S rRNA maturation factor RimM (COG0806): AOX59_RS01815 (WP_068441004.1, 170 aa)
- RsuA, 16S rRNA U516 or 23S rRNA U2605 pseudouridylate synthase RsuA (COG1187; EC 5.4.99.19): AOX59_RS04845 (WP_068448148.1, 243 aa), AOX59_RS07260 (WP_068443923.1, 239 aa)
  uridine(516) in 16S rRNA = pseudouridine(516) in 16S rRNA
- YbeY, 16S rRNA maturation RNase YbeY (COG0319): AOX59_RS05570 (WP_068443003.1, 154 aa)
Not found in this genome: IMP4 (COG2136), Nop10 (COG2260), Tsr3 (COG2042), GAR1 (COG3277), RlmE (COG0293)
